Tricarboxylic acid cycle in Phormidesmis priestleyi ULC007

Class: Carbohydrate metabolism. Proteins placed by automatic annotation (unreviewed entries).

Sub-pathway: (S)-malate from fumarate
Step 1 of 1: fumarate hydratase (EC 4.2.1.2). Genes: fumC (C7B65_23470, A0A2T1D5L2)
  (S)-malate = fumarate + H2O [RHEA:12460]

Sub-pathway: isocitrate from oxaloacetate
Step 1 of 2: citrate synthase (unknown stereospecificity) (EC 2.3.3.16); citrate (Si)-synthase (EC 2.3.3.1). Genes: C7B65_15340 (A0A2T1DDC1)
  oxaloacetate + acetyl-CoA + H2O = citrate + CoA + H(+) [RHEA:16845]
Step 2 of 2: aconitate hydratase (EC 4.2.1.3); 2-methylisocitrate dehydratase (EC 4.2.1.99). Genes: acnB (C7B65_05015, A0A2T1DLI0)
  citrate = D-threo-isocitrate [RHEA:10336]
  (2S,3R)-3-hydroxybutane-1,2,3-tricarboxylate = 2-methyl-cis-aconitate + H2O [RHEA:17941]
